Organism: Selaginella moellendorffii
Source: MapMan bin assignment (PLAZA 5.0)

Genes assigned to this bin (4):
SMO116G0266, SMO270G0057, SMO270G0133, SMO306G0020

MapMan bin: RNA processing > RNA modification > methylthiolation > tRNA methylthiotransferase
Identifier: 16.5.6.1
Parent bin: RNA processing > RNA modification > methylthiolation
